Tricarboxylic acid cycle in Idiomarina xiamenensis 10-D-4

Class: Carbohydrate metabolism. Proteins placed by automatic annotation (unreviewed entries).

Sub-pathway: isocitrate from oxaloacetate
Step 1 of 2: citrate synthase (unknown stereospecificity) (EC 2.3.3.16); citrate (Si)-synthase (EC 2.3.3.1). Genes: A10D4_09029 (K2JHW6)
  oxaloacetate + acetyl-CoA + H2O = citrate + CoA + H(+) [RHEA:16845]
Step 1 of 2: citrate synthase (unknown stereospecificity) (EC 2.3.3.16); citrate (Si)-synthase (EC 2.3.3.1); 2-methylcitrate synthase (EC 2.3.3.5). Genes: A10D4_02447 (K2LB82)
  oxaloacetate + acetyl-CoA + H2O = citrate + CoA + H(+) [RHEA:16845]
  propanoyl-CoA + oxaloacetate + H2O = (2S,3S)-2-methylcitrate + CoA + H(+) [RHEA:23780]
Step 2 of 2: aconitate hydratase (EC 4.2.1.3); 2-methylisocitrate dehydratase (EC 4.2.1.99). Genes: A10D4_08859 (K2K8N9), A10D4_03110 (K2L696)
  citrate = D-threo-isocitrate [RHEA:10336]
  (2S,3R)-3-hydroxybutane-1,2,3-tricarboxylate = 2-methyl-cis-aconitate + H2O [RHEA:17941]

Sub-pathway: succinate from succinyl-CoA (ligase route)
Step 1 of 1: succinate--CoA ligase (ADP-forming) (EC 6.2.1.5); succinate--CoA ligase (GDP-forming) (EC 6.2.1.4). Genes: sucC (A10D4_09064, K2K5T5), sucD (A10D4_09069, K2KK43)
  succinate + ATP + CoA = succinyl-CoA + ADP + phosphate [RHEA:17661]
  GTP + succinate + CoA = succinyl-CoA + GDP + phosphate [RHEA:22120]

Sub-pathway: fumarate from succinate (eukaryal route)
Step 1 of 1: succinate dehydrogenase (EC 1.3.5.1). Genes: sdhA (A10D4_09044, K2KK37)
  a quinone + succinate = fumarate + a quinol [RHEA:40523]

Sub-pathway: (S)-malate from fumarate
Step 1 of 1: fumarate hydratase (EC 4.2.1.2). Genes: fumC (A10D4_09299, K2KYL3)
  (S)-malate = fumarate + H2O [RHEA:12460]

Not placed at a step:
Other members. Genes: A10D4_09039 (K2K5T0)
